One subsystem of EMBL GEMs Brevibacillus thermoruber 423, a genome-scale metabolic model of Brevibacillus thermoruber 423: 4 reactions and 8 genes.
The model file names no subsystems; reactions are grouped by the subsystem or pathway that their identifiers have in BiGG, VMH, KEGG or MetaCyc, so a group may be only a fragment of its pathway.

1. Glycolate oxidase, EC 1.1.3.15
   Glycolate + O2 -> Glyoxylate + Hydrogen peroxide  (cytosol)
   Genes: WP_029097685.1 or (WP_029098824.1 and WP_029098825.1 and WP_029098826.1)

2. Glyoxylate oxidase
   Glyoxylate + H2O + NAD+ -> 2 H+ + NADH + Oxalate  (cytosol)
   Genes: WP_029098787.1 or WP_029099167.1

3. Serine-glyoxilate aminotransferase, EC 2.6.1.45
   Glyoxylate + L-Serine <-> Glycine + Hydroxypyruvate  (cytosol)
   Genes: WP_029099559.1

4. Glycine oxidase, EC 1.4.3.19, 1.4.3.3
   Glycine + H2O + O2 -> Glyoxylate + Hydrogen peroxide + Ammonium  (cytosol)
   Genes: WP_029100690.1

Subsystem: Glyoxylate and dicarboxylate metabolism